saponin biosynthesis I

Organism: Solanum lycopersicum
Source: LycoCyc Gramene table (computationally predicted pathway/genome database)

Identifier: PWY-5203
Pathway class: Triterpenoid Biosynthesis
Linked pathways: (3S)-2,3-epoxy-2,3-dihydrosqualene -> α-amyrin biosynthesis -> lupeol biosynthesis -> epoxysqualene biosynthesis
Evidence in the reference record: computational

Summary (from the reference record of this pathway):
General background: Saponins are glycosides of triterpenoid (this pathway) or steroidal aglycones (plant sterol biosynthesis) with a varying number of sugar side chains. Saponins are especially enriched in plant epidermal cells forming a protective surfactant that forms a soapy froth when mixed with water [PMID 12188349]. Found among a wide variety of plants legumes constitute a major source of saponins [PMID 12644640]. The saponins isolated from soybean and other legumes, also referred to as soyasaponins, are derived from triterpenoid aglycones such as soyasapogenol A, B, E, medicagenic acid, hederagenin and bayogenin which have been identified through metabolic profiling [PMID 11830145]. Saponins possess a number of biological activities that have been intensively investigated over the last few decades. Extracts of plants rich on saponins have been demonstrated to have allelopathic, antiflammatory, hemolytic, cholesterol lowering [PMID 10540988] and anticancer properties [PMID 15134504] but are also known to reduce the digestibility in ruminants [PMID 8726748] [PMID 10552705] and to be generally toxic to cold blooded animals and insects. The diversity in conjugation of saponins increases the biological activity of those compounds compared to their aglycone (sapogenin) complements [PMID 11344312]. In addition, saponin has been successfully tested as a cleaning agent for remediation of heavy metal contaminated soils [PMID 12365835]. However, the physiological significance of saponins in plants remains poorly understood and requires further research. About the pathway: The first committed step in the biosynthesis of triterpenoid saponins is the cyclization of 2,3-oxidosqualene, a common intermediate in the biosynthesis of terpenoids that marks both a branching point for phytosterols and triterpenoid biosyntheses [PMID 11510484] and primary (sterols) and secondary (triterpenoids) metabolism [PMID 9746369]. The reaction is carried out by a specific oxidosqualene cyclase (OSC), i.e. β-amyrin synthase (bAS) that catalyzes the formation of β-amyrin and is inducible upon treatment with methyljasmonate [PMID 12721381]. β-amyrin is the central compound that represents another branch point in the saponin biosynthesis and can be converted into at least five different triterpenoid aglycones in legumes [PMID 12492844].The cyclization of 2,3-oxidosqualene can generate more than 80 different skeleton types leading to tetra- and pentacyclic compounds via multiple (8-10) asymmetric centres in one single enzymatic step [PMID 14751299]. That clearly indicates the high stereospecificity of the enzyme involved in a series of intermediate reactions which mechanism has been thoroughly investigated [PMID 9746369]. The further decoration of β-amyrin towards the synthesis of soyasaponins involves hydroxylation and glycosylation reactions. In analogy to a series of similar oxidative reactions involved in the biosynthesis of brassinosteroids (brassinosteroid biosynthesis I, brassinosteroid biosynthesis II) the involvement of cytochrome P450 dependent monooxygenases have been expected for the formation of soysaponin [PMID 12644640] [PMID 14751299]. Just recently the characterization of a 24-hydroxylase being able to hydroxylate both β-amyrin to form olean-12-ene-3beta,24-diol and sophoradiol to generate soyasapogenol B has been reported [PMID 16478469]. The other steps of the pathway (C-22-hydroxylation) leading to soyasapogenol and/or relevant intermediates are also anticipated to be carried out by cytochrome P450's. The remaining reaction of the pathway concerns the attachment of glucuronic acid to the sapogenin leading to the formation of soyasapogenol B-3-O-β-glucuronide, the first step in a series of glycosylations that have not yet been experimentally distinguished. The catalyzing enzyme UDP-glucuronic acid:soyasapogenol glucuronosyltransferase (UGASGT) has been isolated from Glycine max and remains so far the only characterized glycosylation enzyme in the saponin biosynthesis [PMID 12172845].

Reactions in order:
1. (3S)-2,3-epoxy-2,3-dihydrosqualene => β-amyrin (EC 5.4.99.39; RXN-7570)
   enzyme: beta-amyrin synthase, encoded by SGN-U577612, SGN-U580228
2. β-amyrin + a reduced two electron carrier + dioxygen => 24-hydroxy-β-amyrin + an oxidized electron carrier + H2O (EC 1.14.99.43; RXN-8082)
   no enzyme is linked to this step in the database
3. H+ + 24-hydroxy-β-amyrin + NADPH + dioxygen => soyasapogenol B + NADP+ + H2O (EC 1.14.13; RXN-8085)
   no enzyme is linked to this step in the database
4. H+ + β-amyrin + NADPH + dioxygen => sophoradiol + NADP+ + H2O (EC 1.14.13; RXN-8083)
   no enzyme is linked to this step in the database
   follows step 1
5. sophoradiol + a reduced two electron carrier + dioxygen => soyasapogenol B + an oxidized electron carrier + H2O (EC 1.14.99.43; RXN-8084)
   no enzyme is linked to this step in the database
6. UDP-α-D-glucuronate + soyasapogenol B => H+ + UDP + soyasapogenol B-3-O-β-glucuronide (EC 2.4.1.262; RXN-8086)
   no enzyme is linked to this step in the database
   follows step 3
7. UDP-α-D-galactose + soyasapogenol B-3-O-β-glucuronide => H+ + UDP + soyasaponin III (EC 2.4.1.272; RXN-12319)
   no enzyme is linked to this step in the database
8. UDP-β-L-rhamnose + soyasaponin III => H+ + UDP + soyasaponin I (EC 2.4.1.273; RXN-12320)
   no enzyme is linked to this step in the database

Genes (2): SGN-U577612, SGN-U580228
